Regulon: Zpz_sc01235.1.g00100.1.am.mk targets (part 2 of 3)
Species: Zoysia pacifica
Database: PlantRegMap

Genes with the motif in their promoter, continued:
Zpz_sc00529.1.g00360.1.am.mk Zpz_sc00529.1.g00390.1.sm.mkhc Zpz_sc00530.1.g00010.1.sm.mkhc Zpz_sc00530.1.g00320.1.sm.mk Zpz_sc00531.1.g00140.1.am.mk Zpz_sc00531.1.g00170.1.sm.mkhc Zpz_sc00532.1.g00120.1.sm.mk Zpz_sc00532.1.g00130.1.am.mk Zpz_sc00532.1.g00320.1.am.mk Zpz_sc00533.1.g00120.1.am.mk Zpz_sc00533.1.g00140.1.sm.mkhc Zpz_sc00533.1.g00170.1.sm.mkhc Zpz_sc00534.1.g00170.1.sm.mkhc Zpz_sc00534.1.g00190.1.am.mk Zpz_sc00534.1.g00200.1.sm.mkhc Zpz_sc00535.1.g00100.1.am.mk Zpz_sc00535.1.g00280.1.am.mk Zpz_sc00535.1.g00290.1.sm.mkhc Zpz_sc00535.1.g00300.1.am.mk Zpz_sc00538.1.g00090.1.am.mk Zpz_sc00538.1.g00110.1.sm.mk Zpz_sc00543.1.g00020.1.am.mk Zpz_sc00543.1.g00220.1.am.mk Zpz_sc00544.1.g00100.1.sm.mkhc Zpz_sc00544.1.g00170.1.sm.mk
Zpz_sc00546.1.g00040.1.am.mkhc Zpz_sc00546.1.g00140.1.am.mk Zpz_sc00547.1.g00260.1.am.mk Zpz_sc00548.1.g00200.1.am.mk Zpz_sc00548.1.g00210.1.am.mk Zpz_sc00550.1.g00030.1.am.mkhc Zpz_sc00550.1.g00280.1.am.mk Zpz_sc00550.1.g00290.1.sm.mk Zpz_sc00553.1.g00120.1.am.mk Zpz_sc00553.1.g00130.1.am.mk Zpz_sc00553.1.g00320.1.sm.mk Zpz_sc00554.1.g00270.1.am.mk Zpz_sc00554.1.g00280.1.am.mk Zpz_sc00555.1.g00120.1.am.mkhc Zpz_sc00556.1.g00170.1.sm.mk Zpz_sc00557.1.g00040.1.sm.mk Zpz_sc00557.1.g00160.1.sm.mkhc Zpz_sc00559.1.g00220.1.am.mk Zpz_sc00560.1.g00250.1.am.mk Zpz_sc00560.1.g00300.1.sm.mkhc Zpz_sc00562.1.g00060.1.sm.mkhc Zpz_sc00562.1.g00170.1.sm.mk Zpz_sc00564.1.g00190.1.sm.mkhc Zpz_sc00564.1.g00200.1.am.mk Zpz_sc00564.1.g00280.1.am.mk
Zpz_sc00564.1.g00320.1.sm.mk Zpz_sc00565.1.g00290.1.sm.mk Zpz_sc00565.1.g00300.1.sm.mkhc Zpz_sc00565.1.g00440.1.am.mk Zpz_sc00566.1.g00080.1.am.mk Zpz_sc00567.1.g00140.1.sm.mkhc Zpz_sc00569.1.g00070.1.am.mk Zpz_sc00569.1.g00100.1.sm.mk Zpz_sc00569.1.g00230.1.sm.mkhc Zpz_sc00569.1.g00340.1.am.mk Zpz_sc00569.1.g00350.1.am.mk Zpz_sc00577.1.g00020.1.am.mkhc Zpz_sc00578.1.g00230.1.am.mk Zpz_sc00579.1.g00160.1.sm.mkhc Zpz_sc00580.1.g00290.1.sm.mk Zpz_sc00582.1.g00100.1.es.mkhc Zpz_sc00582.1.g00110.1.am.mk Zpz_sc00582.1.g00120.1.sm.mk Zpz_sc00583.1.g00030.1.sm.mk Zpz_sc00585.1.g00040.1.am.mkhc Zpz_sc00585.1.g00150.1.am.mk Zpz_sc00586.1.g00180.1.sm.mkhc Zpz_sc00587.1.g00150.1.am.mkhc Zpz_sc00587.1.g00180.1.am.mk Zpz_sc00587.1.g00190.1.am.mk
Zpz_sc00588.1.g00050.1.am.mk Zpz_sc00588.1.g00130.1.am.mk Zpz_sc00592.1.g00140.1.am.mk Zpz_sc00592.1.g00210.1.am.mkhc Zpz_sc00595.1.g00020.1.sm.mk Zpz_sc00595.1.g00270.1.sm.mkhc Zpz_sc00596.1.g00180.1.sm.mkhc Zpz_sc00596.1.g00290.1.sm.mkhc Zpz_sc00604.1.g00170.1.am.mk Zpz_sc00605.1.g00140.1.sm.mk Zpz_sc00605.1.g00150.1.am.mk Zpz_sc00606.1.g00060.1.am.mk Zpz_sc00606.1.g00070.1.sm.mkhc Zpz_sc00606.1.g00230.1.sm.mkhc Zpz_sc00606.1.g00320.1.am.mk Zpz_sc00607.1.g00120.1.sm.mkhc Zpz_sc00609.1.g00050.1.sm.mkhc Zpz_sc00609.1.g00120.1.sm.mkhc Zpz_sc00609.1.g00130.1.sm.mk Zpz_sc00609.1.g00140.1.am.mk Zpz_sc00610.1.g00030.1.sm.mk Zpz_sc00610.1.g00130.1.sm.mkhc Zpz_sc00610.1.g00200.1.sm.mkhc Zpz_sc00610.1.g00300.1.sm.mk Zpz_sc00615.1.g00040.1.sm.mk
Zpz_sc00621.1.g00020.1.sm.mkhc Zpz_sc00621.1.g00210.1.am.mk Zpz_sc00621.1.g00240.1.am.mk Zpz_sc00622.1.g00240.1.sm.mkhc Zpz_sc00623.1.g00040.1.am.mk Zpz_sc00627.1.g00030.1.am.mk Zpz_sc00627.1.g00090.1.sm.mk Zpz_sc00627.1.g00370.1.sm.mkhc Zpz_sc00627.1.g00400.1.sm.mkhc Zpz_sc00628.1.g00390.1.am.mk Zpz_sc00628.1.g00400.1.am.mk Zpz_sc00632.1.g00140.1.am.mk Zpz_sc00633.1.g00370.1.am.mk Zpz_sc00634.1.g00140.1.sm.mkhc Zpz_sc00637.1.g00030.1.am.mk Zpz_sc00638.1.g00210.1.am.mkhc Zpz_sc00644.1.g00250.1.sm.mkhc Zpz_sc00644.1.g00260.1.am.mkhc Zpz_sc00644.1.g00310.1.sm.mk Zpz_sc00645.1.g00030.1.sm.mk Zpz_sc00645.1.g00050.1.sm.mkhc Zpz_sc00645.1.g00180.1.sm.mk Zpz_sc00646.1.g00010.1.sm.mk Zpz_sc00646.1.g00020.1.am.mk Zpz_sc00648.1.g00030.1.am.mk
Zpz_sc00648.1.g00060.1.am.mk Zpz_sc00649.1.g00100.1.am.mk Zpz_sc00651.1.g00020.1.sm.mk Zpz_sc00652.1.g00070.1.sm.mk Zpz_sc00652.1.g00080.1.sm.mkhc Zpz_sc00652.1.g00260.1.am.mk Zpz_sc00655.1.g00210.1.sm.mkhc Zpz_sc00657.1.g00120.1.sm.mkhc Zpz_sc00658.1.g00190.1.am.mk Zpz_sc00659.1.g00240.1.sm.mkhc Zpz_sc00659.1.g00270.1.sm.mk Zpz_sc00659.1.g00320.1.es.mkhc Zpz_sc00661.1.g00190.1.sm.mkhc Zpz_sc00661.1.g00420.1.am.mk Zpz_sc00663.1.g00150.1.am.mk Zpz_sc00663.1.g00170.1.am.mk Zpz_sc00663.1.g00240.1.sm.mkhc Zpz_sc00663.1.g00290.1.sm.mkhc Zpz_sc00666.1.g00130.1.am.mkhc Zpz_sc00671.1.g00170.1.sm.mk Zpz_sc00671.1.g00290.1.sm.mk Zpz_sc00673.1.g00080.1.am.mk Zpz_sc00675.1.g00230.1.sm.mkhc Zpz_sc00677.1.g00130.1.sm.mk Zpz_sc00678.1.g00070.1.am.mk
Zpz_sc00679.1.g00030.1.am.mk Zpz_sc00680.1.g00030.1.sm.mkhc Zpz_sc00685.1.g00020.1.am.mk Zpz_sc00685.1.g00050.1.am.mk Zpz_sc00687.1.g00070.1.sm.mk Zpz_sc00687.1.g00080.1.am.mk Zpz_sc00689.1.g00110.1.sm.mk Zpz_sc00690.1.g00170.1.sm.mk Zpz_sc00691.1.g00030.1.sm.mk Zpz_sc00692.1.g00060.1.am.mkhc Zpz_sc00693.1.g00120.1.am.mk Zpz_sc00695.1.g00220.1.sm.mkhc Zpz_sc00697.1.g00200.1.am.mk Zpz_sc00697.1.g00290.1.sm.mkhc Zpz_sc00698.1.g00080.1.sm.mkhc Zpz_sc00700.1.g00080.1.am.mk Zpz_sc00700.1.g00130.1.am.mk Zpz_sc00700.1.g00200.1.sm.mkhc Zpz_sc00701.1.g00020.1.sm.mk Zpz_sc00703.1.g00300.1.sm.mk Zpz_sc00713.1.g00260.1.am.mk Zpz_sc00713.1.g00270.1.am.mk Zpz_sc00714.1.g00010.1.am.mkhc Zpz_sc00715.1.g00040.1.sm.mkhc Zpz_sc00716.1.g00140.1.am.mk
Zpz_sc00717.1.g00120.1.es.mkhc Zpz_sc00717.1.g00130.1.sm.mkhc Zpz_sc00717.1.g00260.1.es.mkhc Zpz_sc00720.1.g00060.1.am.mk Zpz_sc00721.1.g00280.1.sm.mkhc Zpz_sc00722.1.g00090.1.sm.mkhc Zpz_sc00724.1.g00040.1.am.mk Zpz_sc00724.1.g00050.1.sm.mkhc Zpz_sc00725.1.g00050.1.am.mk Zpz_sc00727.1.g00180.1.sm.mkhc Zpz_sc00729.1.g00010.1.sm.mk Zpz_sc00730.1.g00070.1.sm.mk Zpz_sc00730.1.g00150.1.am.mk Zpz_sc00730.1.g00270.1.am.mk Zpz_sc00730.1.g00280.1.am.mkhc Zpz_sc00733.1.g00170.1.sm.mkhc Zpz_sc00734.1.g00070.1.am.mk Zpz_sc00734.1.g00080.1.sm.mk Zpz_sc00734.1.g00120.1.sm.mkhc Zpz_sc00734.1.g00140.1.am.mk Zpz_sc00735.1.g00110.1.sm.mk Zpz_sc00735.1.g00280.1.am.mk Zpz_sc00738.1.g00090.1.sm.mkhc Zpz_sc00738.1.g00200.1.am.mk Zpz_sc00742.1.g00040.1.am.mk
Zpz_sc00744.1.g00130.1.sm.mk Zpz_sc00744.1.g00140.1.sm.mk Zpz_sc00744.1.g00150.1.am.mk Zpz_sc00745.1.g00170.1.sm.mk Zpz_sc00745.1.g00230.1.sm.mkhc Zpz_sc00746.1.g00070.1.sm.mkhc Zpz_sc00746.1.g00080.1.am.mk Zpz_sc00746.1.g00160.1.am.mk Zpz_sc00746.1.g00190.1.sm.mk Zpz_sc00749.1.g00010.1.sm.mkhc Zpz_sc00752.1.g00060.1.sm.mkhc Zpz_sc00756.1.g00180.1.am.mk Zpz_sc00759.1.g00100.1.sm.mk Zpz_sc00760.1.g00060.1.sm.mkhc Zpz_sc00761.1.g00140.1.sm.mk Zpz_sc00761.1.g00240.1.sm.mk Zpz_sc00763.1.g00120.1.am.mk Zpz_sc00764.1.g00050.1.sm.mk Zpz_sc00764.1.g00250.1.sm.mkhc Zpz_sc00765.1.g00240.1.sm.mk Zpz_sc00766.1.g00090.1.am.mk Zpz_sc00768.1.g00060.1.am.mk Zpz_sc00771.1.g00040.1.am.mk Zpz_sc00772.1.g00010.1.am.mk Zpz_sc00772.1.g00020.1.am.mk
Zpz_sc00774.1.g00220.1.sm.mkhc Zpz_sc00774.1.g00230.1.am.mk Zpz_sc00775.1.g00160.1.sm.mkhc Zpz_sc00777.1.g00270.1.am.mk Zpz_sc00778.1.g00050.1.sm.mk Zpz_sc00778.1.g00070.1.sm.mkhc Zpz_sc00778.1.g00170.1.am.mk Zpz_sc00779.1.g00120.1.sm.mk Zpz_sc00779.1.g00130.1.am.mk Zpz_sc00780.1.g00040.1.am.mk Zpz_sc00782.1.g00120.1.am.mk Zpz_sc00782.1.g00240.1.sm.mk Zpz_sc00783.1.g00160.1.am.mk Zpz_sc00785.1.g00220.1.am.mk Zpz_sc00785.1.g00230.1.am.mk Zpz_sc00786.1.g00010.1.am.mk Zpz_sc00786.1.g00080.1.sm.mk Zpz_sc00787.1.g00060.1.es.mkhc Zpz_sc00787.1.g00070.1.am.mkhc Zpz_sc00788.1.g00050.1.sm.mk Zpz_sc00788.1.g00130.1.sm.mkhc Zpz_sc00789.1.g00080.1.am.mk Zpz_sc00792.1.g00050.1.am.mk Zpz_sc00792.1.g00150.1.sm.mk Zpz_sc00792.1.g00170.1.sm.mk
Zpz_sc00792.1.g00180.1.am.mk Zpz_sc00797.1.g00250.1.sm.mkhc Zpz_sc00797.1.g00310.1.sm.mk Zpz_sc00798.1.g00080.1.sm.mk Zpz_sc00801.1.g00120.1.am.mk Zpz_sc00802.1.g00080.1.am.mk Zpz_sc00803.1.g00170.1.am.mk Zpz_sc00804.1.g00230.1.sm.mkhc Zpz_sc00805.1.g00060.1.sm.mkhc Zpz_sc00806.1.g00070.1.sm.mk Zpz_sc00807.1.g00070.1.sm.mk Zpz_sc00811.1.g00150.1.sm.mk Zpz_sc00812.1.g00110.1.sm.mk Zpz_sc00812.1.g00120.1.sm.mk Zpz_sc00814.1.g00150.1.sm.mkhc Zpz_sc00817.1.g00160.1.sm.mk Zpz_sc00817.1.g00290.1.am.mk Zpz_sc00820.1.g00120.1.am.mk Zpz_sc00820.1.g00180.1.sm.mkhc Zpz_sc00823.1.g00140.1.sm.mk Zpz_sc00828.1.g00010.1.am.mk Zpz_sc00828.1.g00020.1.sm.mk Zpz_sc00834.1.g00040.1.sm.mkhc Zpz_sc00834.1.g00090.1.sm.mk Zpz_sc00835.1.g00280.1.am.mk
Zpz_sc00836.1.g00140.1.sm.mkhc Zpz_sc00839.1.g00090.1.sm.mk Zpz_sc00840.1.g00070.1.am.mk Zpz_sc00841.1.g00030.1.sm.mk Zpz_sc00841.1.g00090.1.am.mk Zpz_sc00841.1.g00120.1.sm.mkhc Zpz_sc00841.1.g00210.1.am.mkhc Zpz_sc00841.1.g00220.1.sm.mk Zpz_sc00843.1.g00110.1.sm.mkhc Zpz_sc00844.1.g00140.1.am.mk Zpz_sc00844.1.g00180.1.es.mkhc Zpz_sc00846.1.g00060.1.am.mk Zpz_sc00846.1.g00090.1.sm.mk Zpz_sc00847.1.g00010.1.sm.mk Zpz_sc00847.1.g00080.1.sm.mkhc Zpz_sc00848.1.g00100.1.am.mk Zpz_sc00851.1.g00120.1.sm.mkhc Zpz_sc00851.1.g00190.1.sm.mk Zpz_sc00851.1.g00300.1.sm.mkhc Zpz_sc00854.1.g00010.1.am.mk Zpz_sc00854.1.g00020.1.am.mk Zpz_sc00854.1.g00320.1.sm.mkhc Zpz_sc00855.1.g00140.1.sm.mkhc Zpz_sc00856.1.g00020.1.am.mkhc Zpz_sc00856.1.g00050.1.am.mk
Zpz_sc00856.1.g00130.1.sm.mkhc Zpz_sc00857.1.g00270.1.sm.mkhc Zpz_sc00858.1.g00140.1.sm.mk Zpz_sc00861.1.g00130.1.am.mk Zpz_sc00861.1.g00230.1.am.mkhc Zpz_sc00863.1.g00080.1.sm.mk Zpz_sc00865.1.g00080.1.sm.mkhc Zpz_sc00865.1.g00270.1.sm.mk Zpz_sc00867.1.g00020.1.sm.mk Zpz_sc00867.1.g00110.1.am.mk Zpz_sc00868.1.g00070.1.am.mk Zpz_sc00870.1.g00070.1.am.mk Zpz_sc00875.1.g00260.1.am.mk Zpz_sc00877.1.g00010.1.am.mk Zpz_sc00878.1.g00220.1.am.mk Zpz_sc00879.1.g00160.1.am.mk Zpz_sc00880.1.g00130.1.sm.mkhc Zpz_sc00883.1.g00030.1.am.mk Zpz_sc00885.1.g00090.1.sm.mkhc Zpz_sc00886.1.g00040.1.sm.mkhc Zpz_sc00888.1.g00090.1.sm.mk Zpz_sc00890.1.g00070.1.sm.mkhc Zpz_sc00890.1.g00120.1.sm.mkhc Zpz_sc00890.1.g00220.1.sm.mk Zpz_sc00891.1.g00090.1.am.mk
Zpz_sc00892.1.g00100.1.sm.mk Zpz_sc00893.1.g00160.1.sm.mkhc Zpz_sc00893.1.g00170.1.am.mk Zpz_sc00893.1.g00200.1.sm.mkhc Zpz_sc00896.1.g00100.1.am.mk Zpz_sc00897.1.g00120.1.sm.mk Zpz_sc00898.1.g00020.1.sm.mk Zpz_sc00898.1.g00030.1.am.mk Zpz_sc00899.1.g00040.1.sm.mk Zpz_sc00899.1.g00080.1.am.mk Zpz_sc00906.1.g00090.1.am.mk Zpz_sc00907.1.g00130.1.am.mk Zpz_sc00907.1.g00250.1.sm.mkhc Zpz_sc00908.1.g00150.1.am.mkhc Zpz_sc00908.1.g00240.1.sm.mk Zpz_sc00911.1.g00080.1.am.mkhc Zpz_sc00911.1.g00200.1.am.mk Zpz_sc00912.1.g00140.1.sm.mkhc Zpz_sc00915.1.g00260.1.sm.mkhc Zpz_sc00916.1.g00210.1.sm.mkhc Zpz_sc00916.1.g00220.1.sm.mk Zpz_sc00916.1.g00250.1.sm.mkhc Zpz_sc00916.1.g00290.1.am.mk Zpz_sc00917.1.g00030.1.sm.mkhc Zpz_sc00918.1.g00060.1.am.mk
Zpz_sc00919.1.g00040.1.am.mk Zpz_sc00923.1.g00070.1.am.mk Zpz_sc00926.1.g00090.1.am.mk Zpz_sc00926.1.g00110.1.sm.mk Zpz_sc00928.1.g00250.1.am.mk Zpz_sc00928.1.g00270.1.am.mk Zpz_sc00930.1.g00010.1.am.mk Zpz_sc00930.1.g00100.1.sm.mkhc Zpz_sc00931.1.g00210.1.am.mk Zpz_sc00932.1.g00080.1.sm.mkhc Zpz_sc00932.1.g00100.1.sm.mk Zpz_sc00932.1.g00120.1.am.mkhc Zpz_sc00932.1.g00130.1.am.mk Zpz_sc00933.1.g00230.1.am.mk Zpz_sc00934.1.g00070.1.am.mk Zpz_sc00935.1.g00060.1.sm.mkhc Zpz_sc00936.1.g00030.1.sm.mkhc Zpz_sc00939.1.g00100.1.am.mk Zpz_sc00940.1.g00200.1.sm.mk Zpz_sc00940.1.g00240.1.sm.mkhc Zpz_sc00945.1.g00140.1.sm.mk Zpz_sc00945.1.g00150.1.sm.mk Zpz_sc00946.1.g00060.1.am.mk Zpz_sc00947.1.g00080.1.am.mk Zpz_sc00947.1.g00180.1.sm.mkhc
Zpz_sc00952.1.g00030.1.sm.mkhc Zpz_sc00952.1.g00060.1.am.mk Zpz_sc00952.1.g00140.1.sm.mkhc Zpz_sc00954.1.g00090.1.sm.mkhc Zpz_sc00954.1.g00220.1.sm.mkhc Zpz_sc00954.1.g00260.1.am.mk Zpz_sc00966.1.g00030.1.am.mk Zpz_sc00966.1.g00150.1.sm.mkhc Zpz_sc00970.1.g00100.1.am.mkhc Zpz_sc00970.1.g00170.1.sm.mkhc Zpz_sc00973.1.g00110.1.sm.mk Zpz_sc00979.1.g00020.1.am.mk Zpz_sc00980.1.g00110.1.sm.mkhc Zpz_sc00982.1.g00130.1.am.mk Zpz_sc00982.1.g00220.1.am.mk Zpz_sc00984.1.g00130.1.am.mk Zpz_sc00986.1.g00050.1.sm.mk Zpz_sc00986.1.g00060.1.am.mk Zpz_sc00987.1.g00110.1.sm.mk Zpz_sc00989.1.g00020.1.sm.mkhc Zpz_sc00990.1.g00140.1.sm.mkhc Zpz_sc00991.1.g00120.1.sm.mk Zpz_sc00991.1.g00140.1.sm.mkhc Zpz_sc00993.1.g00060.1.sm.mkhc Zpz_sc00994.1.g00110.1.am.mk
Zpz_sc00994.1.g00120.1.sm.mk Zpz_sc00998.1.g00100.1.sm.mk Zpz_sc00999.1.g00230.1.sm.mk Zpz_sc00999.1.g00280.1.am.mk Zpz_sc00999.1.g00290.1.sm.mkhc Zpz_sc01003.1.g00120.1.am.mk Zpz_sc01003.1.g00130.1.am.mk Zpz_sc01004.1.g00080.1.am.mk Zpz_sc01006.1.g00050.1.am.mkhc Zpz_sc01008.1.g00130.1.am.mk Zpz_sc01008.1.g00230.1.sm.mkhc Zpz_sc01010.1.g00120.1.am.mk Zpz_sc01011.1.g00160.1.sm.mkhc Zpz_sc01012.1.g00060.1.am.mk Zpz_sc01013.1.g00130.1.sm.mkhc Zpz_sc01015.1.g00080.1.am.mk Zpz_sc01015.1.g00120.1.sm.mk Zpz_sc01017.1.g00190.1.am.mkhc Zpz_sc01019.1.g00180.1.am.mk Zpz_sc01019.1.g00200.1.sm.mk Zpz_sc01019.1.g00220.1.sm.mkhc Zpz_sc01021.1.g00100.1.sm.mkhc Zpz_sc01025.1.g00110.1.sm.mk Zpz_sc01025.1.g00140.1.sm.mkhc Zpz_sc01025.1.g00180.1.am.mk
Zpz_sc01027.1.g00210.1.am.mk Zpz_sc01027.1.g00230.1.sm.mkhc Zpz_sc01028.1.g00020.1.sm.mkhc Zpz_sc01028.1.g00120.1.sm.mk Zpz_sc01028.1.g00180.1.am.mk Zpz_sc01033.1.g00040.1.am.mkhc Zpz_sc01034.1.g00080.1.am.mk Zpz_sc01034.1.g00100.1.am.mkhc Zpz_sc01035.1.g00020.1.sm.mk Zpz_sc01038.1.g00120.1.am.mkhc Zpz_sc01038.1.g00130.1.sm.mkhc Zpz_sc01039.1.g00210.1.sm.mk Zpz_sc01041.1.g00070.1.sm.mk Zpz_sc01041.1.g00140.1.sm.mk Zpz_sc01045.1.g00160.1.sm.mk Zpz_sc01046.1.g00030.1.am.mk Zpz_sc01046.1.g00050.1.am.mk Zpz_sc01047.1.g00190.1.sm.mk Zpz_sc01047.1.g00200.1.am.mk Zpz_sc01049.1.g00050.1.am.mk Zpz_sc01049.1.g00100.1.am.mk Zpz_sc01051.1.g00210.1.sm.mk Zpz_sc01055.1.g00100.1.am.mk Zpz_sc01055.1.g00110.1.am.mk Zpz_sc01056.1.g00080.1.am.mkhc
Zpz_sc01060.1.g00060.1.sm.mkhc Zpz_sc01063.1.g00020.1.am.mk Zpz_sc01064.1.g00100.1.sm.mkhc Zpz_sc01067.1.g00040.1.sm.mk Zpz_sc01067.1.g00120.1.sm.mk Zpz_sc01068.1.g00010.1.am.mkhc Zpz_sc01068.1.g00060.1.sm.mkhc Zpz_sc01068.1.g00130.1.am.mk Zpz_sc01068.1.g00140.1.sm.mkhc Zpz_sc01069.1.g00080.1.sm.mkhc Zpz_sc01071.1.g00110.1.am.mk Zpz_sc01071.1.g00150.1.am.mk Zpz_sc01072.1.g00040.1.am.mk Zpz_sc01072.1.g00050.1.am.mk Zpz_sc01072.1.g00180.1.sm.mk Zpz_sc01075.1.g00120.1.am.mk Zpz_sc01077.1.g00030.1.am.mk Zpz_sc01078.1.g00260.1.am.mk Zpz_sc01078.1.g00270.1.am.mk Zpz_sc01079.1.g00050.1.sm.mk Zpz_sc01080.1.g00240.1.am.mkhc Zpz_sc01085.1.g00080.1.sm.mk Zpz_sc01088.1.g00160.1.sm.mkhc Zpz_sc01089.1.g00070.1.sm.mkhc Zpz_sc01089.1.g00080.1.sm.mk
Zpz_sc01092.1.g00090.1.sm.mkhc Zpz_sc01094.1.g00070.1.am.mk Zpz_sc01096.1.g00090.1.sm.mk Zpz_sc01096.1.g00120.1.sm.mkhc Zpz_sc01098.1.g00110.1.sm.mk Zpz_sc01101.1.g00090.1.sm.mk Zpz_sc01101.1.g00260.1.sm.mk Zpz_sc01103.1.g00020.1.am.mk Zpz_sc01103.1.g00080.1.sm.mkhc Zpz_sc01103.1.g00160.1.am.mk Zpz_sc01104.1.g00180.1.sm.mkhc Zpz_sc01105.1.g00150.1.sm.mk Zpz_sc01107.1.g00120.1.sm.mkhc Zpz_sc01111.1.g00100.1.am.mk Zpz_sc01111.1.g00140.1.am.mk Zpz_sc01112.1.g00130.1.am.mk Zpz_sc01113.1.g00060.1.am.mk Zpz_sc01116.1.g00010.1.am.mk Zpz_sc01119.1.g00020.1.am.mkhc Zpz_sc01121.1.g00020.1.am.mk Zpz_sc01121.1.g00090.1.sm.mk Zpz_sc01121.1.g00170.1.am.mk Zpz_sc01121.1.g00180.1.am.mk Zpz_sc01122.1.g00120.1.am.mk Zpz_sc01124.1.g00030.1.am.mkhc
Zpz_sc01125.1.g00040.1.sm.mk Zpz_sc01126.1.g00150.1.am.mk Zpz_sc01127.1.g00010.1.sm.mkhc Zpz_sc01128.1.g00190.1.sm.mkhc Zpz_sc01128.1.g00200.1.am.mk Zpz_sc01130.1.g00040.1.sm.mk Zpz_sc01131.1.g00040.1.am.mk Zpz_sc01131.1.g00050.1.am.mk Zpz_sc01132.1.g00050.1.sm.mk Zpz_sc01132.1.g00250.1.am.mk Zpz_sc01133.1.g00010.1.am.mkhc Zpz_sc01134.1.g00040.1.am.mk Zpz_sc01134.1.g00140.1.am.mk Zpz_sc01134.1.g00150.1.am.mk Zpz_sc01135.1.g00090.1.am.mk Zpz_sc01141.1.g00070.1.sm.mkhc Zpz_sc01141.1.g00120.1.am.mk Zpz_sc01146.1.g00070.1.am.mk Zpz_sc01146.1.g00110.1.am.mkhc Zpz_sc01146.1.g00250.1.sm.mkhc Zpz_sc01147.1.g00030.1.sm.mkhc Zpz_sc01148.1.g00180.1.am.mk Zpz_sc01148.1.g00210.1.am.mk Zpz_sc01149.1.g00030.1.sm.mkhc Zpz_sc01149.1.g00070.1.sm.mkhc
Zpz_sc01149.1.g00160.1.sm.mkhc Zpz_sc01153.1.g00040.1.sm.mkhc Zpz_sc01159.1.g00120.1.sm.mkhc Zpz_sc01160.1.g00100.1.am.mk Zpz_sc01160.1.g00110.1.sm.mk Zpz_sc01160.1.g00120.1.sm.mkhc Zpz_sc01160.1.g00130.1.sm.mk Zpz_sc01161.1.g00070.1.sm.mk Zpz_sc01163.1.g00240.1.am.mk Zpz_sc01164.1.g00150.1.sm.mkhc Zpz_sc01164.1.g00190.1.sm.mkhc Zpz_sc01164.1.g00240.1.am.mk Zpz_sc01166.1.g00110.1.sm.mk Zpz_sc01168.1.g00170.1.am.mk Zpz_sc01170.1.g00080.1.am.mk Zpz_sc01172.1.g00220.1.am.mk Zpz_sc01177.1.g00050.1.am.mk Zpz_sc01178.1.g00150.1.sm.mkhc Zpz_sc01180.1.g00050.1.am.mk Zpz_sc01180.1.g00060.1.sm.mk Zpz_sc01184.1.g00010.1.sm.mk Zpz_sc01184.1.g00040.1.sm.mkhc Zpz_sc01185.1.g00200.1.am.mk Zpz_sc01186.1.g00050.1.am.mk Zpz_sc01188.1.g00020.1.sm.mk
Zpz_sc01189.1.g00070.1.sm.mk Zpz_sc01189.1.g00130.1.am.mk Zpz_sc01190.1.g00280.1.sm.mkhc Zpz_sc01193.1.g00010.1.am.mk Zpz_sc01193.1.g00020.1.am.mk Zpz_sc01194.1.g00120.1.sm.mk Zpz_sc01196.1.g00180.1.am.mk Zpz_sc01205.1.g00160.1.am.mkhc Zpz_sc01207.1.g00120.1.am.mk Zpz_sc01210.1.g00040.1.sm.mkhc Zpz_sc01210.1.g00130.1.sm.mk Zpz_sc01212.1.g00140.1.am.mk Zpz_sc01216.1.g00070.1.sm.mk Zpz_sc01218.1.g00210.1.am.mk Zpz_sc01219.1.g00040.1.am.mk Zpz_sc01220.1.g00080.1.am.mk Zpz_sc01221.1.g00110.1.sm.mk Zpz_sc01221.1.g00230.1.sm.mkhc Zpz_sc01224.1.g00110.1.sm.mk Zpz_sc01225.1.g00020.1.sm.mkhc Zpz_sc01226.1.g00120.1.am.mk Zpz_sc01230.1.g00210.1.am.mk Zpz_sc01232.1.g00140.1.am.mk Zpz_sc01236.1.g00080.1.am.mk Zpz_sc01240.1.g00160.1.sm.mkhc
Zpz_sc01241.1.g00130.1.sm.mkhc Zpz_sc01243.1.g00050.1.am.mk Zpz_sc01249.1.g00150.1.am.mk Zpz_sc01249.1.g00160.1.am.mk Zpz_sc01251.1.g00120.1.am.mkhc Zpz_sc01254.1.g00110.1.am.mk Zpz_sc01255.1.g00140.1.am.mk Zpz_sc01256.1.g00180.1.sm.mk Zpz_sc01256.1.g00190.1.sm.mk Zpz_sc01258.1.g00150.1.am.mkhc Zpz_sc01262.1.g00070.1.am.mk Zpz_sc01263.1.g00010.1.am.mk Zpz_sc01264.1.g00230.1.sm.mkhc Zpz_sc01265.1.g00030.1.am.mk Zpz_sc01266.1.g00010.1.am.mk Zpz_sc01271.1.g00210.1.am.mk Zpz_sc01271.1.g00220.1.sm.mk Zpz_sc01273.1.g00030.1.sm.mkhc Zpz_sc01275.1.g00110.1.sm.mkhc Zpz_sc01277.1.g00150.1.sm.mk Zpz_sc01280.1.g00180.1.sm.mkhc Zpz_sc01282.1.g00180.1.sm.mk Zpz_sc01282.1.g00220.1.am.mk Zpz_sc01286.1.g00010.1.am.mk Zpz_sc01289.1.g00110.1.am.mk
Zpz_sc01289.1.g00120.1.sm.mk Zpz_sc01292.1.g00070.1.am.mk Zpz_sc01292.1.g00080.1.am.mk Zpz_sc01292.1.g00140.1.sm.mkhc Zpz_sc01294.1.g00080.1.am.mk Zpz_sc01296.1.g00110.1.sm.mkhc Zpz_sc01298.1.g00180.1.sm.mk Zpz_sc01299.1.g00020.1.am.mkhc Zpz_sc01300.1.g00020.1.sm.mk Zpz_sc01305.1.g00020.1.es.mkhc Zpz_sc01307.1.g00020.1.sm.mk Zpz_sc01307.1.g00140.1.am.mk Zpz_sc01307.1.g00150.1.am.mkhc Zpz_sc01307.1.g00160.1.am.mk Zpz_sc01309.1.g00050.1.sm.mkhc Zpz_sc01311.1.g00080.1.sm.mkhc Zpz_sc01311.1.g00090.1.am.mk Zpz_sc01315.1.g00050.1.am.mk Zpz_sc01315.1.g00090.1.sm.mkhc Zpz_sc01317.1.g00210.1.sm.mk Zpz_sc01323.1.g00010.1.sm.mk Zpz_sc01325.1.g00070.1.am.mkhc Zpz_sc01328.1.g00030.1.am.mk Zpz_sc01329.1.g00070.1.am.mk Zpz_sc01331.1.g00140.1.sm.mk
Zpz_sc01333.1.g00100.1.sm.mk Zpz_sc01334.1.g00020.1.am.mk Zpz_sc01336.1.g00130.1.sm.mkhc Zpz_sc01337.1.g00090.1.sm.mk Zpz_sc01343.1.g00110.1.am.mk Zpz_sc01348.1.g00050.1.sm.mk Zpz_sc01350.1.g00120.1.am.mk Zpz_sc01352.1.g00030.1.sm.mkhc Zpz_sc01354.1.g00150.1.sm.mk Zpz_sc01355.1.g00070.1.am.mk Zpz_sc01357.1.g00200.1.sm.mk Zpz_sc01360.1.g00010.1.sm.mkhc Zpz_sc01361.1.g00010.1.am.mk Zpz_sc01365.1.g00060.1.sm.mkhc Zpz_sc01369.1.g00180.1.sm.mkhc Zpz_sc01370.1.g00010.1.am.mk Zpz_sc01371.1.g00010.1.sm.mk Zpz_sc01371.1.g00070.1.sm.mk Zpz_sc01371.1.g00100.1.am.mk Zpz_sc01379.1.g00130.1.am.mk Zpz_sc01381.1.g00090.1.am.mk Zpz_sc01382.1.g00100.1.sm.mk Zpz_sc01385.1.g00010.1.sm.mkhc Zpz_sc01385.1.g00080.1.am.mk Zpz_sc01386.1.g00050.1.am.mk
Zpz_sc01386.1.g00060.1.sm.mkhc Zpz_sc01387.1.g00150.1.am.mkhc Zpz_sc01390.1.g00050.1.am.mk Zpz_sc01401.1.g00150.1.am.mk Zpz_sc01401.1.g00160.1.am.mk Zpz_sc01401.1.g00170.1.sm.mk Zpz_sc01402.1.g00220.1.sm.mk Zpz_sc01405.1.g00070.1.sm.mkhc Zpz_sc01408.1.g00030.1.sm.mk Zpz_sc01408.1.g00060.1.sm.mk Zpz_sc01408.1.g00190.1.am.mk Zpz_sc01409.1.g00110.1.am.mk Zpz_sc01410.1.g00070.1.sm.mk Zpz_sc01410.1.g00140.1.sm.mk Zpz_sc01412.1.g00170.1.sm.mk Zpz_sc01413.1.g00170.1.sm.mkhc Zpz_sc01417.1.g00140.1.sm.mkhc Zpz_sc01419.1.g00090.1.sm.mk Zpz_sc01420.1.g00020.1.am.mk Zpz_sc01421.1.g00010.1.am.mk Zpz_sc01421.1.g00080.1.am.mk Zpz_sc01422.1.g00140.1.sm.mkhc Zpz_sc01422.1.g00150.1.am.mk Zpz_sc01423.1.g00040.1.am.mk Zpz_sc01431.1.g00140.1.am.mk
Zpz_sc01431.1.g00240.1.am.mk Zpz_sc01431.1.g00250.1.sm.mkhc Zpz_sc01434.1.g00070.1.sm.mkhc Zpz_sc01438.1.g00020.1.am.mk Zpz_sc01438.1.g00050.1.sm.mk Zpz_sc01440.1.g00180.1.am.mk Zpz_sc01442.1.g00050.1.sm.mkhc Zpz_sc01443.1.g00070.1.am.mk Zpz_sc01444.1.g00040.1.sm.mk Zpz_sc01449.1.g00080.1.am.mk Zpz_sc01455.1.g00090.1.am.mk Zpz_sc01455.1.g00100.1.am.mk Zpz_sc01461.1.g00030.1.am.mk Zpz_sc01461.1.g00040.1.sm.mk Zpz_sc01462.1.g00050.1.sm.mk Zpz_sc01463.1.g00140.1.am.mk Zpz_sc01467.1.g00060.1.sm.mkhc Zpz_sc01467.1.g00070.1.am.mk Zpz_sc01467.1.g00130.1.sm.mk Zpz_sc01469.1.g00060.1.sm.mkhc Zpz_sc01474.1.g00040.1.sm.mkhc Zpz_sc01474.1.g00080.1.sm.mk Zpz_sc01478.1.g00020.1.sm.mk Zpz_sc01479.1.g00010.1.sm.mkhc Zpz_sc01480.1.g00140.1.sm.mk
Zpz_sc01482.1.g00080.1.sm.mkhc Zpz_sc01485.1.g00050.1.am.mk Zpz_sc01486.1.g00070.1.am.mk Zpz_sc01488.1.g00190.1.am.mkhc Zpz_sc01497.1.g00020.1.es.mkhc Zpz_sc01501.1.g00030.1.am.mk Zpz_sc01502.1.g00170.1.am.mk Zpz_sc01502.1.g00200.1.am.mk Zpz_sc01502.1.g00210.1.am.mk Zpz_sc01503.1.g00050.1.am.mk Zpz_sc01506.1.g00040.1.am.mkhc Zpz_sc01506.1.g00050.1.sm.mk Zpz_sc01507.1.g00130.1.sm.mkhc Zpz_sc01509.1.g00020.1.es.mkhc Zpz_sc01509.1.g00060.1.sm.mk Zpz_sc01513.1.g00060.1.am.mk Zpz_sc01518.1.g00050.1.sm.mkhc Zpz_sc01518.1.g00080.1.sm.mkhc Zpz_sc01521.1.g00060.1.sm.mkhc Zpz_sc01531.1.g00140.1.sm.mkhc Zpz_sc01532.1.g00080.1.am.mk Zpz_sc01533.1.g00090.1.sm.mkhc Zpz_sc01537.1.g00020.1.sm.mk Zpz_sc01540.1.g00020.1.am.mk Zpz_sc01540.1.g00030.1.sm.mk
Zpz_sc01540.1.g00120.1.sm.mk Zpz_sc01540.1.g00170.1.am.mk Zpz_sc01540.1.g00180.1.am.mk Zpz_sc01550.1.g00120.1.sm.mkhc Zpz_sc01551.1.g00030.1.am.mk Zpz_sc01552.1.g00190.1.sm.mkhc Zpz_sc01553.1.g00050.1.sm.mkhc Zpz_sc01555.1.g00080.1.sm.mkhc Zpz_sc01555.1.g00090.1.am.mk Zpz_sc01555.1.g00100.1.sm.mk Zpz_sc01555.1.g00140.1.sm.mkhc Zpz_sc01556.1.g00120.1.sm.mkhc Zpz_sc01556.1.g00130.1.sm.mkhc Zpz_sc01560.1.g00090.1.sm.mk Zpz_sc01568.1.g00050.1.sm.mk Zpz_sc01568.1.g00090.1.sm.mk Zpz_sc01575.1.g00050.1.am.mk Zpz_sc01576.1.g00130.1.am.mk Zpz_sc01576.1.g00140.1.sm.mkhc Zpz_sc01577.1.g00090.1.am.mkhc Zpz_sc01579.1.g00130.1.sm.mkhc Zpz_sc01591.1.g00180.1.sm.mkhc Zpz_sc01591.1.g00190.1.am.mk Zpz_sc01594.1.g00020.1.am.mk Zpz_sc01599.1.g00030.1.sm.mkhc
Zpz_sc01602.1.g00040.1.sm.mkhc Zpz_sc01602.1.g00080.1.am.mk Zpz_sc01602.1.g00120.1.am.mk Zpz_sc01602.1.g00130.1.sm.mk Zpz_sc01602.1.g00180.1.sm.mk Zpz_sc01606.1.g00040.1.sm.mkhc Zpz_sc01606.1.g00050.1.sm.mk Zpz_sc01608.1.g00120.1.am.mk Zpz_sc01608.1.g00150.1.am.mk Zpz_sc01610.1.g00100.1.sm.mk Zpz_sc01610.1.g00130.1.sm.mk Zpz_sc01610.1.g00190.1.am.mk Zpz_sc01610.1.g00200.1.am.mk Zpz_sc01611.1.g00040.1.sm.mkhc Zpz_sc01611.1.g00170.1.sm.mkhc Zpz_sc01612.1.g00130.1.sm.mk Zpz_sc01617.1.g00090.1.sm.mk Zpz_sc01619.1.g00060.1.sm.mk Zpz_sc01624.1.g00030.1.es.mkhc Zpz_sc01627.1.g00110.1.am.mk Zpz_sc01628.1.g00010.1.am.mk Zpz_sc01629.1.g00070.1.sm.mk Zpz_sc01630.1.g00090.1.sm.mkhc Zpz_sc01638.1.g00020.1.sm.mk Zpz_sc01638.1.g00060.1.sm.mkhc
Zpz_sc01638.1.g00090.1.am.mk Zpz_sc01642.1.g00010.1.am.mk Zpz_sc01643.1.g00030.1.sm.mkhc Zpz_sc01643.1.g00050.1.sm.mkhc Zpz_sc01649.1.g00050.1.am.mk Zpz_sc01652.1.g00090.1.am.mkhc Zpz_sc01652.1.g00150.1.am.mkhc Zpz_sc01653.1.g00020.1.am.mk Zpz_sc01653.1.g00030.1.sm.mk Zpz_sc01653.1.g00170.1.am.mk Zpz_sc01653.1.g00180.1.sm.mk Zpz_sc01655.1.g00080.1.sm.mkhc Zpz_sc01656.1.g00050.1.sm.mk Zpz_sc01657.1.g00080.1.am.mk Zpz_sc01657.1.g00090.1.am.mk Zpz_sc01662.1.g00240.1.am.mk Zpz_sc01662.1.g00250.1.sm.mkhc Zpz_sc01668.1.g00050.1.sm.mkhc Zpz_sc01669.1.g00030.1.am.mk Zpz_sc01672.1.g00040.1.am.mk Zpz_sc01675.1.g00060.1.sm.mkhc Zpz_sc01675.1.g00070.1.am.mk Zpz_sc01676.1.g00080.1.am.mk Zpz_sc01680.1.g00100.1.sm.mk Zpz_sc01682.1.g00080.1.sm.mk
Zpz_sc01682.1.g00090.1.am.mk Zpz_sc01691.1.g00120.1.sm.mk Zpz_sc01697.1.g00030.1.sm.mk Zpz_sc01698.1.g00090.1.sm.mk Zpz_sc01699.1.g00060.1.sm.mk Zpz_sc01699.1.g00130.1.sm.mk Zpz_sc01701.1.g00150.1.sm.mk Zpz_sc01702.1.g00080.1.am.mk Zpz_sc01710.1.g00030.1.sm.mk Zpz_sc01713.1.g00140.1.am.mk Zpz_sc01714.1.g00120.1.am.mk Zpz_sc01715.1.g00060.1.sm.mkhc Zpz_sc01717.1.g00010.1.sm.mk Zpz_sc01718.1.g00030.1.am.mk Zpz_sc01720.1.g00200.1.es.mkhc Zpz_sc01721.1.g00040.1.am.mk Zpz_sc01724.1.g00080.1.sm.mkhc Zpz_sc01730.1.g00030.1.am.mk Zpz_sc01736.1.g00110.1.sm.mk Zpz_sc01738.1.g00040.1.sm.mkhc Zpz_sc01740.1.g00030.1.am.mkhc Zpz_sc01740.1.g00060.1.am.mk Zpz_sc01752.1.g00110.1.sm.mk Zpz_sc01756.1.g00090.1.sm.mkhc Zpz_sc01764.1.g00070.1.am.mk
